Protoporphyrin-IX biosynthesis in Thalassospira alkalitolerans

Class: Porphyrin-containing compound metabolism. Proteins placed by automatic annotation (unreviewed entries).

Sub-pathway: 5-aminolevulinate from L-glutamyl-tRNA(Glu)
Step 1 of 2: glutamyl-tRNA reductase (EC 1.2.1.70). Genes: hemA (TALK_17365, A0A1Y2L7R3)
  (S)-4-amino-5-oxopentanoate + tRNA(Glu) + NADP(+) = L-glutamyl-tRNA(Glu) + NADPH + H(+) [RHEA:12344]

Sub-pathway: 5-aminolevulinate from glycine
Step 1 of 1: 5-aminolevulinate synthase (EC 2.3.1.37). Genes: TALK_10350 (A0A1Y2LBQ9)
  succinyl-CoA + glycine + H(+) = 5-aminolevulinate + CO2 + CoA [RHEA:12921]

Sub-pathway: coproporphyrinogen-III from 5-aminolevulinate
Step 1 of 4: porphobilinogen synthase (EC 4.2.1.24). Genes: TALK_06760 (A0A1Y2LCM6)
  2 5-aminolevulinate = porphobilinogen + 2 H2O + H(+) [RHEA:24064]
Step 2 of 4: hydroxymethylbilane synthase (EC 2.5.1.61). Genes: hemC (TALK_00370, A0A1Y2LFZ2)
  4 porphobilinogen + H2O = hydroxymethylbilane + 4 NH4(+) [RHEA:13185]
Step 3 of 4: uroporphyrinogen-III synthase (EC 4.2.1.75). Genes: TALK_00375 (A0A1Y2LFM4)
  hydroxymethylbilane = uroporphyrinogen III + H2O [RHEA:18965]
Step 4 of 4: uroporphyrinogen decarboxylase (EC 4.1.1.37). Genes: hemE (TALK_01475, A0A1Y2LG33)
  uroporphyrinogen III + 4 H(+) = coproporphyrinogen III + 4 CO2 [RHEA:19865]

Sub-pathway: protoporphyrinogen-IX from coproporphyrinogen-III (AdoMet route)
Step 1 of 1: coproporphyrinogen dehydrogenase (EC 1.3.98.3). Genes: TALK_10245 (A0A1Y2LBC5)
  coproporphyrinogen III + 2 S-adenosyl-L-methionine = protoporphyrinogen IX + 2 5'-deoxyadenosine + 2 L-methionine + 2 CO2 [RHEA:15425]

Sub-pathway: protoporphyrinogen-IX from coproporphyrinogen-III (O2 route)
Step 1 of 1: coproporphyrinogen oxidase (EC 1.3.3.3). Genes: hemF (TALK_15770, A0A1Y2L8J3)
  coproporphyrinogen III + O2 + 2 H(+) = protoporphyrinogen IX + 2 CO2 + 2 H2O [RHEA:18257]

Sub-pathway: protoporphyrin-IX from protoporphyrinogen-IX
Step 1 of 1. Genes: TALK_01485 (A0A1Y2LFR8)
  protoporphyrinogen IX + 3 A = protoporphyrin IX + 3 AH2 [RHEA:62000]
